Protein biosynthesis > cytosolic ribosome > large subunit (LSU) > LSU processome component > ITS2 rRNA removal > LAS1 pre-rRNA cleavage factor
Arabidopsis thaliana, MapMan bin assignment (Mercator4 X4, Ensembl Plants 39)

Identifier: 17.1.1.2.16.1
Parent bin: Protein biosynthesis > cytosolic ribosome > large subunit (LSU) > LSU processome component > ITS2 rRNA removal

Genes assigned to this bin (1):
- AT5G12220 (las1-like family protein)
